Pyrimidine metabolism in Hippea maritima DSM 10411
Subsystem of EMBL GEMs Hippea maritima DSM 10411, a genome-scale metabolic model of Hippea maritima DSM 10411. It holds 3 reactions and 4 genes.
The model file names no subsystems; reactions are grouped by the subsystem or pathway that their identifiers have in BiGG, VMH, KEGG or MetaCyc, so a group may be only a fragment of its pathway.

1. DCMP deaminase (DCMPDA), EC 3.5.4.12
   DCMP + H+ + H2O <=> DUMP + Ammonium  (cytosol)
   Genes: WP_013681128.1

2. DCTP deaminase (DCTPD2), EC 3.5.4.13
   CTP + H+ + H2O => Ammonium + UTP  (cytosol)
   Genes: WP_013681674.1 or WP_013681891.1

3. Pyruvate kinase(5) (PYK5), EC 2.7.1.40
   H+ + IDP + Phosphoenolpyruvate => ITP + Pyruvate  (cytosol)
   Genes: WP_013681475.1

Genes: WP_013681128.1, WP_013681674.1, WP_013681891.1, WP_013681475.1